MapMan bin: Solute transport > carrier-mediated transport > fatty acid transporter (FAX)
Species: Allium sativum
Database: MapMan bin assignment (PLAZA 5.0)
Identifier: 24.2.21
Parent bin: Solute transport > carrier-mediated transport

Genes assigned to this bin (6):
Asa4G06140, Asa4G01042, Asa4G00088, Asa0G02623, Asa4G05484, Asa6G04757
